Organism: Oryza sativa ssp. indica
Source: MapMan bin assignment (PLAZA 5.0)

Genes assigned to this bin (1):
- OsR498G1221224400.01

MapMan bin: Protein homeostasis > protein quality control > ER Quality Control (ERQC) machinery > BiP chaperone system > co-chaperone (ERdj7)
Identifier: 19.1.1.2.4
Parent bin: Protein homeostasis > protein quality control > ER Quality Control (ERQC) machinery > BiP chaperone system
